A KEGG organism pathway
Organism: Aquitalea sp. USM4 (Prokaryotes > Bacteria > Betaproteobacteria > Aquitalea)
Genes are placed on KEGG's reference pathway by orthology. The organism may not use every step.

Reactions
  L-Aspartate => 4-Phospho-L-aspartate. ATP + L-Aspartate <=> ADP + 4-Phospho-L-aspartate (R00480, EC 2.7.2.4). Catalysed by aspartate kinase: DKK66_03715.
  Sulfate => Adenylyl sulfate. ATP + Sulfate <=> Diphosphate + Adenylyl sulfate (R00529, EC 2.7.7.4). Catalysed by sulfate adenylyltransferase subunit 1: DKK66_15960; sulfate adenylyltransferase subunit 2: DKK66_15955.
  Pyruvate + L-Aspartate 4-semialdehyde => (2S,4S)-4-Hydroxy-2,3,4,5-tetrahydrodipicolinate. L-Aspartate 4-semialdehyde + Pyruvate <=> (2S,4S)-4-Hydroxy-2,3,4,5-tetrahydrodipicolinate + H2O (R10147, EC 4.3.3.7). Catalysed by 4-hydroxy-tetrahydrodipicolinate synthase: DKK66_11730.
  (2S,4S)-4-Hydroxy-2,3,4,5-tetrahydrodipicolinate => 2,3,4,5-Tetrahydrodipicolinate. 2,3,4,5-Tetrahydrodipicolinate + NAD+ + H2O <=> (2S,4S)-4-Hydroxy-2,3,4,5-tetrahydrodipicolinate + NADH + H+ (R04198, EC 1.17.1.8). Catalysed by 4-hydroxy-tetrahydrodipicolinate reductase: DKK66_01605.
  (2S,4S)-4-Hydroxy-2,3,4,5-tetrahydrodipicolinate => 2,3,4,5-Tetrahydrodipicolinate. 2,3,4,5-Tetrahydrodipicolinate + NADP+ + H2O <=> (2S,4S)-4-Hydroxy-2,3,4,5-tetrahydrodipicolinate + NADPH + H+ (R04199, EC 1.17.1.8). Catalysed by 4-hydroxy-tetrahydrodipicolinate reductase: DKK66_01605.

Other genes on the map
  asd (DKK66_14330): aspartate-semialdehyde dehydrogenase [K00133; EC 1.2.1.11]
  DKK66_14335: aspartate-semialdehyde dehydrogenase [K00133; EC 1.2.1.11]

Compounds on the reference map, across all species
S-Adenosyl-L-methionine; Pyruvate; L-Aspartate; Sulfate; L-Arginine; L-Serine; L-Tyrosine; L-Threonine; Adenylyl sulfate; L-Aspartate 4-semialdehyde; Isonocardicin A; 3-(4-Hydroxyphenyl)pyruvate; Nocardicin E; Nocardicin A; 4-Phospho-L-aspartate; (S)-4-Hydroxymandelate; 4-Hydroxyphenylglyoxylate; 2,3,4,5-Tetrahydrodipicolinate; N-Acetyl-L-2-amino-6-oxopimelate; L-4-Hydroxyphenylglycine; SQ 26180; Nocardicin C; Isonocardicin C; Nocardicin G; (2S,4S)-4-Hydroxy-2,3,4,5-tetrahydrodipicolinate; C20911; C20912; C20913; C20914; C20915; C20916; Tabtoxin; Tabtoxinine-beta-lactam; Isotabtoxin; Tabtoxinine-delta-lactam; N1-Acetyl-tabtoxinine-beta-lactam; Sulfazecin; MM 42842; 3alpha-Hydroxy-3-aminoacylmonobactamic acid

Name of this pathway: Monobactam biosynthesis - Aquitalea sp. USM4
KEGG pathway aqs00261
Class: Metabolism > Biosynthesis of other secondary metabolites

Monobactams are beta-lactam antibiotics containing a monocyclic beta-lactam nucleus, which is structurally different from penicillin and cephalosporin core structures with another fused ring. This diagram shows biosynthesis of nocardicin A, a naturally occurring monobactam, via the pentapeptide formed by condensation of L-4-hydroxyphenylglycine (L-pHPG), L-arginine and L-serine. Other naturally occurring monobactams are also shown but the biosynthetic pathway is not yet fully characterized. Sulfazecin and other 3-aminomonobactamic acid derivatives are derived from serine or threonine, and tabtoxinine-beta-lactam is a phytotoxin. Aztreonam, a synthetic monobactam originally isolated as SQ 26,180 from Chromobacterium violaceum, is the first clinically used monobactam.

Related pathways
  Alanine, aspartate and glutamate metabolism; Glycine, serine and threonine metabolism; Lysine biosynthesis; Phenylalanine, tyrosine and tryptophan biosynthesis
